A KEGG organism pathway
Organism: Alkalicella caledoniensis (Prokaryotes > Bacteria > Clostridia > Alkalicella)
Derived from the reference map by orthology, which does not show that the pathway is active here.

## Reactions
* (S)-3-Hydroxybutanoyl-CoA => Acetoacetyl-CoA. (S)-3-Hydroxybutanoyl-CoA + NADP+ <=> Acetoacetyl-CoA + NADPH + H+ (R01976, EC 1.1.1.157). Catalysed by 3-hydroxybutyryl-CoA dehydrogenase: HYG86_03480.
* Acetoacetyl-CoA => Acetyl-CoA. 2 Acetyl-CoA <=> CoA + Acetoacetyl-CoA (R00238, EC 2.3.1.9). Catalysed by acetyl-CoA C-acetyltransferase: HYG86_03475, HYG86_13895.
* Glutaconyl-1-CoA => Crotonoyl-CoA. Glutaconyl-1-CoA <=> Crotonoyl-CoA + CO2 (R03028, EC 1.3.8.6, 7.2.4.5). Catalysed by carboxybiotin decarboxylase: HYG86_03525; glutaconyl-CoA/methylmalonyl-CoA decarboxylase subunit gamma: HYG86_03530.

Name of this pathway: Benzoate degradation - Alkalicella caledoniensis
KEGG pathway acae00362
Class: Metabolism > Xenobiotics biodegradation and metabolism
